Mannheimia haemolytica 12540
============================

Carbohydrate-active enzymes of this genome, by CAZy family (locus or protein name [GenBank protein]).
Taxonomy ID: 75985
Lineage: cellular organisms; Bacteria; Pseudomonadati; Pseudomonadota; Gammaproteobacteria; Pasteurellales; Pasteurellaceae; Mannheimia
Glycoside Hydrolases (GH) in 22 proteins; GlycosylTransferases (GT) in 31 proteins; Carbohydrate Esterases (CE) in 2 proteins; Carbohydrate-Binding Modules (CBM) in 6 proteins

GH2
  C4O89_01715 [AWW68147.1]
GH3
  C4O89_09460 [AWW69491.1]
GH13
  C4O89_03180 [AWW68410.1]
GH19
  C4O89_04795 [AWW68697.1]
GH23
  C4O89_12510 [AWW70040.1]
  C4O89_05565 [AWW68824.1]
  C4O89_02260 [AWW68241.1]
GH24
  C4O89_06690 [AWW69020.1]
  C4O89_05995 [AWW68898.1]
GH29
  C4O89_12065 [AWW69965.1]
GH32
  C4O89_11270 [AWW69825.1]
GH33
  C4O89_07050 [AWW69077.1]
GH77
  C4O89_09940 [AWW69579.1]
  C4O89_03165 [AWW68407.1]
GH102
  C4O89_07940 [AWW69222.1]
GH108
  C4O89_10380 [AWW69659.1]
  C4O89_13150 [AWW70152.1]
GHnc
  C4O89_08670 (fragment) [AWW69353.1]
  C4O89_07760 [AWW69191.1]
  C4O89_01350 (MltG) [AWW68079.1]
GT2
  C4O89_11200 (fragment) [AWW69813.1]
  C4O89_11195 (fragment) [AWW69812.1]
  C4O89_03775 [AWW68521.1]
  C4O89_07975 [AWW69228.1]
  C4O89_11190 (fragment) [AWW69811.1]
  C4O89_03770 [AWW68520.1]
GT5
  C4O89_08180 [AWW70251.1]
GT9
  C4O89_01955 [AWW68189.1]
  C4O89_07970 [AWW69227.1]
  C4O89_01950 (WaaF) [AWW68188.1]
  C4O89_03400 [AWW68452.1]
GT19
  C4O89_01180 [AWW68052.1]
GT25
  C4O89_03760 (fragment) [AWW68518.1]
  C4O89_09345 [AWW69469.1]
GT26
  C4O89_01120 [AWW68043.1]
GT28
  C4O89_02310 (MurG) [AWW68250.1]
GT30
  C4O89_03930 [AWW68549.1]
GT32
  C4O89_11990 [AWW69950.1]
GT35
  C4O89_03170 [AWW68408.1]
GT41
  C4O89_00690 [AWW67974.1]
GT51
  C4O89_03540 [AWW68478.1]
  C4O89_01705 (MrcB) [AWW68145.1]
  C4O89_06220 [AWW68937.1]
GT52
  C4O89_11210 [AWW69814.1]
GT56
  C4O89_01130 [AWW68045.1]
GT107+GT107
  C4O89_00280 [AWW67901.1]
GT119
  C4O89_00485 [AWW67937.1]
  C4O89_02315 (FtsW) [AWW68251.1]
GT120
  C4O89_01125 [AWW68044.1]
GT121
  C4O89_11175 [AWW69808.1]
GT129
  C4O89_03765 [AWW68519.1]
CE9
  C4O89_10910 [AWW69757.1]
CE11
  C4O89_02280 (LpxC) [AWW68244.1]
CBM48+GH13
  C4O89_08195 [AWW69266.1]
  C4O89_08190 (GlgX) [AWW69265.1]
CBM50
  C4O89_03950 [AWW68553.1]
  C4O89_01840 [AWW68169.1]
  C4O89_01850 [AWW68171.1]
  C4O89_02240 [AWW68238.1]